Biosynthesis of various antibiotics - Streptomyces inhibens
KEGG pathway sine00998
Organism: Streptomyces inhibens (Prokaryotes > Bacteria > Actinomycetota > Streptomyces)
The steps and any description are KEGG's general ones. This genome's genes are matched to them by orthology.
Class: Metabolism > Biosynthesis of other secondary metabolites

[Reactions]
- Anthraniloyl-CoA => 2-Methylquinolin-4-ol. Anthraniloyl-CoA + 2 Malonyl-CoA <=> 2-Methylquinolin-4-ol + 3 CO2 + 3 CoA (R12049, EC 2.3.1.-). Catalysed by acyl carrier protein: KI385_03230, KI385_15160, KI385_22550, KI385_39180.
- L-Aspartate => (2S)-2-Nitrobutanedioate. L-Aspartate + 3 NADPH + 3 H+ + 3 Oxygen <=> (2S)-2-Nitrobutanedioate + 3 NADP+ + 4 H2O (R12907, EC 1.14.13.248). Catalysed by L-aspartate N-monooxygenase (nitrosuccinate-forming): KI385_14840.
- 1-Deoxypentalenate => Pentalenate. 1-Deoxypentalenate + Reduced ferredoxin + Oxygen <=> Pentalenate + Oxidized ferredoxin + H2O (R10158, EC 1.14.15.11). Catalysed by pentalenic acid synthase: KI385_35940.
